Psychrobacter_glaciei_S33_bc28__testmultiplegenomes_RAST_fbamodel_SEED_model (TheMEMOLab/SalmonMicrobialGenomeAtlas_SMGA), a genome-scale metabolic model of Psychrobacter glaciei: subsystems with one or two reactions
The model file names no subsystems; reactions are grouped by the subsystem or pathway that their identifiers have in BiGG, VMH, KEGG or MetaCyc, so a group may be only a fragment of its pathway.

glycerol-3-phosphate to cytochrome bo oxidase electron transfer
1. sn glycerol 3 phosphate ubiquinone 8 oxidoreductase, EC 1.1.5.3, 1.1.99.5
   Glycerol-3-phosphate + Ubiquinone-8 -> Glycerone-phosphate + Ubiquinol-8  (cytosol_0)
   Genes: Psychrobacter_glaciei_S33_bc28__testmultiplegenomes.RAST.CDS.1759
2. anaerobic glycerol 3 phosphate dehydrogenase, EC 1.1.5.3, 1.1.99.5
   Glycerol-3-phosphate + 2-Demethylmenaquinone 8 -> Glycerone-phosphate + 2-Demethylmenaquinol 8  (cytosol_0)
   Genes: Psychrobacter_glaciei_S33_bc28__testmultiplegenomes.RAST.CDS.1759

(aminomethyl)phosphonate degradation
1. diphosphate phosphohydrolase, EC 3.6.1.1
   H2O + PPi -> 2 Phosphate + H+  (cytosol_0)
   Genes: Psychrobacter_glaciei_S33_bc28__testmultiplegenomes.RAST.CDS.544

Taurine and hypotaurine metabolism
1. ATP:acetate phosphotransferase, EC 2.7.2.1, 2.7.2.15
   ATP + Acetate <-> ADP + Acetylphosphate  (cytosol_0)
   Genes: Psychrobacter_glaciei_S33_bc28__testmultiplegenomes.RAST.CDS.2024
2. acetyl CoA phosphate acetyltransferase, EC 2.3.1.8
   Phosphate + Acetyl-CoA <-> CoA + Acetylphosphate  (cytosol_0)
   Genes: Psychrobacter_glaciei_S33_bc28__testmultiplegenomes.RAST.CDS.2023

Carbon fixation in photosynthetic organisms
1. Sedoheptulose 1,7-bisphosphate D-glyceraldehyde-3-phosphate-lyase, EC 4.1.2.-, 4.1.2.13
   Sedoheptulose 1,7-bisphosphate <-> Glycerone-phosphate + D-Erythrose4-phosphate  (cytosol_0)
   Genes: Psychrobacter_glaciei_S33_bc28__testmultiplegenomes.RAST.CDS.2681 or Psychrobacter_glaciei_S33_bc28__testmultiplegenomes.RAST.CDS.1859
2. D Fructose 6 phosphate D glyceraldehyde 3 phosphate glycolaldehyde transferase, EC 2.2.1.1
   D-fructose-6-phosphate + Glyceraldehyde3-phosphate <-> D-Xylulose5-phosphate + D-Erythrose4-phosphate  (cytosol_0)
   Genes: Psychrobacter_glaciei_S33_bc28__testmultiplegenomes.RAST.CDS.1032

Carbon fixation pathways in prokaryotes
1. propanoyl CoA NADP plus 2 oxidoreductase, EC 1.3.1.-, 1.3.1.84
   NADPH + Acrylyl-CoA <-> NADP + Propionyl-CoA  (cytosol_0)
   Genes: Psychrobacter_glaciei_S33_bc28__testmultiplegenomes.RAST.CDS.1765
2. Succinate:(acceptor) oxidoreductase, EC 1.3.99.1
   FAD + Succinate + H+ -> Fumarate + FADH2  (cytosol_0)
   Genes: Psychrobacter_glaciei_S33_bc28__testmultiplegenomes.RAST.CDS.1881 or Psychrobacter_glaciei_S33_bc28__testmultiplegenomes.RAST.CDS.1880

superoxide radicals degradation
1. Superoxide:superoxide oxidoreductase, EC 1.15.1.1
   O2 + H2O2 -> 2 H+ + 2 O2-  (cytosol_0)
   Genes: Psychrobacter_glaciei_S33_bc28__testmultiplegenomes.RAST.CDS.1086 or Psychrobacter_glaciei_S33_bc28__testmultiplegenomes.RAST.CDS.1456

Butanoate metabolism
1. rxn02527, EC 1.1.1.-
   NADH + H+ + Butanal -> NAD + n-Butanol  (cytosol_0)
   Genes: Psychrobacter_glaciei_S33_bc28__testmultiplegenomes.RAST.CDS.9
2. Acetoacetate:CoA ligase (AMP-forming), EC 6.2.1.16
   ATP + CoA + Acetoacetate -> PPi + AMP + H+ + Acetoacetyl-CoA  (cytosol_0)
   Genes: (Psychrobacter_glaciei_S33_bc28__testmultiplegenomes.RAST.CDS.1375 or Psychrobacter_glaciei_S33_bc28__testmultiplegenomes.RAST.CDS.1965 or Psychrobacter_glaciei_S33_bc28__testmultiplegenomes.RAST.CDS.2005 or Psychrobacter_glaciei_S33_bc28__testmultiplegenomes.RAST.CDS.126 or Psychrobacter_glaciei_S33_bc28__testmultiplegenomes.RAST.CDS.1373 or Psychrobacter_glaciei_S33_bc28__testmultiplegenomes.RAST.CDS.124 or Psychrobacter_glaciei_S33_bc28__testmultiplegenomes.RAST.CDS.716 or Psychrobacter_glaciei_S33_bc28__testmultiplegenomes.RAST.CDS.127) and (Psychrobacter_glaciei_S33_bc28__testmultiplegenomes.RAST.CDS.2168 or Psychrobacter_glaciei_S33_bc28__testmultiplegenomes.RAST.CDS.2166)

Fructose and mannose metabolism
1. D-Fructose 1-phosphate D-glyceraldehyde-3-phosphate-lyase, EC 4.1.2.13
   D-fructose-1-phosphate <-> Glycerone-phosphate + D-Glyceraldehyde  (cytosol_0)
   Genes: Psychrobacter_glaciei_S33_bc28__testmultiplegenomes.RAST.CDS.2681
2. D-Mannose 6-phosphate 1,6-phosphomutase, EC 5.4.2.8
   D-mannose-6-phosphate <-> D-Mannose1-phosphate  (cytosol_0)
   Genes: Psychrobacter_glaciei_S33_bc28__testmultiplegenomes.RAST.CDS.2502 or Psychrobacter_glaciei_S33_bc28__testmultiplegenomes.RAST.CDS.1901

ATP biosynthesis
1. F1 ATPase, EC 3.6.3.14, 7.1.2.2
   ADP [cytosol_0] + Phosphate [cytosol_0] + 4 H+ [extracellular_0] <-> H2O [cytosol_0] + ATP [cytosol_0] + 3 H+ [cytosol_0]
   Genes: Psychrobacter_glaciei_S33_bc28__testmultiplegenomes.RAST.CDS.1574 or Psychrobacter_glaciei_S33_bc28__testmultiplegenomes.RAST.CDS.1575 or (Psychrobacter_glaciei_S33_bc28__testmultiplegenomes.RAST.CDS.1571 and Psychrobacter_glaciei_S33_bc28__testmultiplegenomes.RAST.CDS.1578 and Psychrobacter_glaciei_S33_bc28__testmultiplegenomes.RAST.CDS.1569 and Psychrobacter_glaciei_S33_bc28__testmultiplegenomes.RAST.CDS.1572 and Psychrobacter_glaciei_S33_bc28__testmultiplegenomes.RAST.CDS.1570 and Psychrobacter_glaciei_S33_bc28__testmultiplegenomes.RAST.CDS.1573) or Psychrobacter_glaciei_S33_bc28__testmultiplegenomes.RAST.CDS.1576

superpathway of methylglyoxal degradation
1. D-lactate dehydrogenase, EC 1.1.-.-, 1.1.2.4, 1.1.5.-
   D-Lactate + Ubiquinone-8 -> Pyruvate + Ubiquinol-8  (cytosol_0)
   Genes: Psychrobacter_glaciei_S33_bc28__testmultiplegenomes.RAST.CDS.2899 or Psychrobacter_glaciei_S33_bc28__testmultiplegenomes.RAST.CDS.2851

aerobic respiration I (cytochrome c)
1. dihydronicotinamide adenine dinucleotide coenzyme Q reductase, EC 1.6.5.2, 1.6.5.3, 1.6.5.9
   NADH + H+ + Ubiquinone-8 -> NAD + Ubiquinol-8  (cytosol_0)
   Genes: Psychrobacter_glaciei_S33_bc28__testmultiplegenomes.RAST.CDS.1854 or (Psychrobacter_glaciei_S33_bc28__testmultiplegenomes.RAST.CDS.1766 or Psychrobacter_glaciei_S33_bc28__testmultiplegenomes.RAST.CDS.1767) or Psychrobacter_glaciei_S33_bc28__testmultiplegenomes.RAST.CDS.8
2. fumarate reductase complex ie FRD involved in anaerobic respiration repressed in aerobic respiration, EC 1.3.5.1, 1.3.99.1
   Succinate + Ubiquinone-8 -> Fumarate + Ubiquinol-8  (cytosol_0)
   Genes: (Psychrobacter_glaciei_S33_bc28__testmultiplegenomes.RAST.CDS.1880 and Psychrobacter_glaciei_S33_bc28__testmultiplegenomes.RAST.CDS.1881) or Psychrobacter_glaciei_S33_bc28__testmultiplegenomes.RAST.CDS.1883 or Psychrobacter_glaciei_S33_bc28__testmultiplegenomes.RAST.CDS.1882

Sulfur metabolism
1. adenosine 3 5 bisphosphate sulfite oxidized thioredoxin oxidoreductase 3 phosphoadenosine 5 phosphosulfate forming, EC 1.8.4.8
   3-phosphoadenylylsulfate + trdrd -> Adenosine 3-5-bisphosphate + H+ + Sulfite + trdox  (cytosol_0)
   Genes: Psychrobacter_glaciei_S33_bc28__testmultiplegenomes.RAST.CDS.411 or Psychrobacter_glaciei_S33_bc28__testmultiplegenomes.RAST.CDS.1531
2. hydrogen-sulfide:NADP+ oxidoreductase, EC 1.8.1.2, 1.8.2.2
   3 NADPH + 3 H+ + Sulfite -> 3 H2O + 3 NADP + H2S  (cytosol_0)
   Genes: Psychrobacter_glaciei_S33_bc28__testmultiplegenomes.RAST.CDS.409

methanogenesis from H2 and CO2
1. rxn46184_c0, EC 1.2.7.12
   H2O + Formyl-methanofurans + 2 Oxidizedferredoxin <-> CO2 + H+ + Methanofurans + 2 Reducedferredoxin  (cytosol_0)
   Genes: Psychrobacter_glaciei_S33_bc28__testmultiplegenomes.RAST.CDS.1865

sedoheptulose bisphosphate bypass
1. ATP:Sedoheptulose 7-phosphate 1-phosphotransferase, EC 2.7.1.11
   ATP + Sedoheptulose7-phosphate -> Sedoheptulose 1,7-bisphosphate + H+ + ADP  (cytosol_0)
   Genes: unknown gene

Biosynthesis of siderophore group nonribosomal peptides
1. Isochorismate pyruvate-hydrolase, EC 3.3.2.1
   H2O + Isochorismate -> Pyruvate + 2,3-Dihydroxy-2,3-dihydrobenzoate  (cytosol_0)
   Genes: Psychrobacter_glaciei_S33_bc28__testmultiplegenomes.RAST.CDS.1810 or Psychrobacter_glaciei_S33_bc28__testmultiplegenomes.RAST.CDS.1447

Pentose and glucuronate interconversions
1. UTP:alpha-D-glucose-1-phosphate uridylyltransferase, EC 2.7.7.9
   UTP + Glucose-1-phosphate -> PPi + UDP-glucose  (cytosol_0)
   Genes: Psychrobacter_glaciei_S33_bc28__testmultiplegenomes.RAST.CDS.1898
2. UDP glucose NAD plus 6 oxidoreductase, EC 1.1.1.22
   H2O + 2 NAD + UDP-glucose <-> 2 NADH + 3 H+ + UDPglucuronate  (cytosol_0)
   Genes: Psychrobacter_glaciei_S33_bc28__testmultiplegenomes.RAST.CDS.111 or Psychrobacter_glaciei_S33_bc28__testmultiplegenomes.RAST.CDS.1900

superpathway of (Kdo)2-lipid A biosynthesis
1. D arabinose 5 phosphate aldose ketose isomerase, EC 5.3.1.13
   D-Arabinose5-phosphate <-> D-Ribulose5-phosphate  (cytosol_0)
   Genes: Psychrobacter_glaciei_S33_bc28__testmultiplegenomes.RAST.CDS.1894 or Psychrobacter_glaciei_S33_bc28__testmultiplegenomes.RAST.CDS.618

Inositol phosphate metabolism
1. 1D myo Inositol 1 phosphate phosphohydrolase, EC 3.1.3.25
   H2O + Inositol 1-phosphate -> Phosphate + L-Inositol  (cytosol_0)
   Genes: Psychrobacter_glaciei_S33_bc28__testmultiplegenomes.RAST.CDS.2063
2. 1D myo Inositol 4 phosphate phosphohydrolase, EC 3.1.3.25
   H2O + Inositol 4-phosphate -> Phosphate + L-Inositol  (cytosol_0)
   Genes: Psychrobacter_glaciei_S33_bc28__testmultiplegenomes.RAST.CDS.2063

sporopollenin precursors biosynthesis
1. lauroyl CoA hydrolase, EC 3.1.2.2
   H2O + Lauroyl-CoA -> CoA + H+ + ddca  (cytosol_0)
   Genes: Psychrobacter_glaciei_S33_bc28__testmultiplegenomes.RAST.CDS.1525

Cyanoamino acid metabolism
1. (5-Glutamyl)-peptide:amino-acid 5-glutamyltransferase, EC 2.3.2.2
   L-Glutamate + L-3-Cyanoalanine <-> H2O + gamma-Glutamyl-beta-cyanoalanine  (cytosol_0)
   Genes: Psychrobacter_glaciei_S33_bc28__testmultiplegenomes.RAST.CDS.163

L-lysine biosynthesis I
1. L Aspartate 4 semialdehyde hydro lyase adding pyruvate and cyclizing, EC 4.2.1.52
   Pyruvate + L-Aspartate4-semialdehyde -> 2 H2O + H+ + Dihydrodipicolinate  (cytosol_0)
   Genes: Psychrobacter_glaciei_S33_bc28__testmultiplegenomes.RAST.CDS.1948

catechol degradation to beta-ketoadipate
1. 2,5-Dihydro-5-oxofuran-2-acetate lyase (decyclizing), EC 5.5.1.1
   Muconolactone <-> H+ + cis,cis-Muconate  (cytosol_0)
   Genes: Psychrobacter_glaciei_S33_bc28__testmultiplegenomes.RAST.CDS.2886
2. 5 oxo 2 5 dihydrofuran 2 acetate delta3 delat2 isomerase, EC 5.3.3.4
   Muconolactone <-> 3-oxoadipate-enol-lactone  (cytosol_0)
   Genes: Psychrobacter_glaciei_S33_bc28__testmultiplegenomes.RAST.CDS.2885

superpathway of phospholipid biosynthesis I (bacteria)
1. acyl CoA sn glycerol 3 phosphate 1 O acyltransferase, EC 2.3.1.15
   Glycerol-3-phosphate + strcoa -> CoA + 1-octadecanoyl-sn-glycerol 3-phosphate  (cytosol_0)
   Genes: Psychrobacter_glaciei_S33_bc28__testmultiplegenomes.RAST.CDS.1928

Aminobenzoate degradation
1. Acylamide aminohydrolase, EC 3.5.1.4
   H2O + Benzamide -> NH3 + Benzoate  (cytosol_0)
   Genes: Psychrobacter_glaciei_S33_bc28__testmultiplegenomes.RAST.CDS.339 or Psychrobacter_glaciei_S33_bc28__testmultiplegenomes.RAST.CDS.2848
2. 4-Nitrophenyl phosphate phosphohydrolase, EC 3.1.3.1, 3.1.3.2, 3.1.3.41
   H2O + 4-Nitrophenyl phosphate -> Phosphate + PNP  (cytosol_0)
   Genes: Psychrobacter_glaciei_S33_bc28__testmultiplegenomes.RAST.CDS.49 or Psychrobacter_glaciei_S33_bc28__testmultiplegenomes.RAST.CDS.1707

Tyrosine metabolism
1. 5 Carboxymethyl 2 hydroxymuconate delta2 delta4 2 oxo delta3 isomerase, EC 5.3.3.10
   5-Carboxymethyl-2-hydroxymuconate <-> 5-Carboxy-2-oxohept-3-enedioate  (cytosol_0)
   Genes: Psychrobacter_glaciei_S33_bc28__testmultiplegenomes.RAST.CDS.1930
2. 4 fumarylacetoacetate fumarylhydrolase, EC 3.7.1.2
   H+ + Fumarate + Acetoacetate <-> H2O + Fumarylacetoacetate  (cytosol_0)
   Genes: Psychrobacter_glaciei_S33_bc28__testmultiplegenomes.RAST.CDS.180 or Psychrobacter_glaciei_S33_bc28__testmultiplegenomes.RAST.CDS.2157

Galactose metabolism
1. UDPglucose 4-epimerase, EC 5.1.3.2
   UDP-glucose <-> UDP-galactose  (cytosol_0)
   Genes: Psychrobacter_glaciei_S33_bc28__testmultiplegenomes.RAST.CDS.1891

rubber biosynthesis
1. Farnesyl diphosphate Isopentenyl diphosphate farnesyl cistransferase, EC 2.5.1.-
   Isopentenyldiphosphate + Farnesyldiphosphate -> PPi + H+ + trans,trans,cis-Geranylgeranyl diphosphate  (cytosol_0)
   Genes: Psychrobacter_glaciei_S33_bc28__testmultiplegenomes.RAST.CDS.973

formaldehyde oxidation II (glutathione-dependent)
1. S-(hydroxymethyl)glutathione:NADP+ oxidoreductase, EC 1.1.1.284
   NADP + S-(Hydroxymethyl)glutathione <-> NADPH + H+ + S-Formylglutathione  (cytosol_0)
   Genes: Psychrobacter_glaciei_S33_bc28__testmultiplegenomes.RAST.CDS.1133

Geraniol degradation
1. 3 hydroxy 3 4 methylpent 3 en 1 ylglutaryl CoA acetate lyase 7 methyl 3 oxooct 6 enoyl CoA forming, EC 4.1.3.26, 4.1.3.4
   3-Hydroxy-3-(4-methylpent-3-en-1-yl)glutaryl-CoA <-> Acetate + 7-Methyl-3-oxo-6-octenoyl-CoA  (cytosol_0)
   Genes: Psychrobacter_glaciei_S33_bc28__testmultiplegenomes.RAST.CDS.2172

adenosylcobalamin biosynthesis II (aerobic)
1. S-adenosyl-L-methionine:uroporphyrinogen-III C-methyltransferase, EC 2.1.1.107
   S-Adenosyl-L-methionine + UroporphyrinogenIII <-> S-Adenosyl-homocysteine + H+ + Precorrin 1  (cytosol_0)
   Genes: Psychrobacter_glaciei_S33_bc28__testmultiplegenomes.RAST.CDS.207 or Psychrobacter_glaciei_S33_bc28__testmultiplegenomes.RAST.CDS.412
2. S-adenosyl-L-methionine:precorrin-1 C-methyltransferase, EC 2.1.1.107
   S-Adenosyl-L-methionine + Precorrin 1 <-> S-Adenosyl-homocysteine + Precorrin 2  (cytosol_0)
   Genes: Psychrobacter_glaciei_S33_bc28__testmultiplegenomes.RAST.CDS.412 or Psychrobacter_glaciei_S33_bc28__testmultiplegenomes.RAST.CDS.207

D-Alanine metabolism
1. alanine racemase, EC 5.1.1.1
   L-Alanine <-> D-Alanine  (cytosol_0)
   Genes: Psychrobacter_glaciei_S33_bc28__testmultiplegenomes.RAST.CDS.492
2. D-AlanineD-Alanine ligase (ADP-forming), EC 6.3.2.4
   ATP + 2 D-Alanine -> ADP + Phosphate + H+ + Ala-Ala  (cytosol_0)
   Genes: Psychrobacter_glaciei_S33_bc28__testmultiplegenomes.RAST.CDS.1237

Biosynthesis of unsaturated fatty acids
1. Stearoyl CoA hydrolase, EC 3.1.2.2
   H2O + strcoa -> CoA + H+ + ocdca  (cytosol_0)
   Genes: Psychrobacter_glaciei_S33_bc28__testmultiplegenomes.RAST.CDS.1525

Tryptophan metabolism
1. rxn02989
   2-Amino-3-carboxymuconate semialdehyde -> H2O + Quinolinate  (cytosol_0)
   Genes: unknown gene
2. Indole-3-acetamide amidohydrolase, EC 3.5.1.4
   H2O + Indole-3-acetamide -> NH3 + Indoleacetate  (cytosol_0)
   Genes: Psychrobacter_glaciei_S33_bc28__testmultiplegenomes.RAST.CDS.2848 or Psychrobacter_glaciei_S33_bc28__testmultiplegenomes.RAST.CDS.339

phenylmercury acetate degradation
1. Hg:NADP+ oxidoreductase, EC 1.16.1.1
   NADP + Hg <-> NADPH + H+ + Hg2+  (cytosol_0)
   Genes: Psychrobacter_glaciei_S33_bc28__testmultiplegenomes.RAST.CDS.199

Selenocompound metabolism
1. ATP:selenide, water phosphotransferase, EC 2.7.9.3
   H2O + ATP + Selenide -> Phosphate + AMP + 2 H+ + Selenophosphate  (cytosol_0)
   Genes: Psychrobacter_glaciei_S33_bc28__testmultiplegenomes.RAST.CDS.2757

long-chain fatty acid activation
1. acyl coenzyme A ligase, EC 6.2.1.3
   ATP + CoA + ocdca -> PPi + AMP + H+ + strcoa  (cytosol_0)
   Genes: Psychrobacter_glaciei_S33_bc28__testmultiplegenomes.RAST.CDS.1965 or Psychrobacter_glaciei_S33_bc28__testmultiplegenomes.RAST.CDS.1375 or Psychrobacter_glaciei_S33_bc28__testmultiplegenomes.RAST.CDS.127 or Psychrobacter_glaciei_S33_bc28__testmultiplegenomes.RAST.CDS.716 or Psychrobacter_glaciei_S33_bc28__testmultiplegenomes.RAST.CDS.124 or Psychrobacter_glaciei_S33_bc28__testmultiplegenomes.RAST.CDS.1373 or Psychrobacter_glaciei_S33_bc28__testmultiplegenomes.RAST.CDS.2005 or Psychrobacter_glaciei_S33_bc28__testmultiplegenomes.RAST.CDS.126
2. acyl coenzyme A ligase, EC 6.2.1.3
   ATP + CoA + Myristic acid -> PPi + AMP + H+ + Myristoyl-CoA  (cytosol_0)
   Genes: Psychrobacter_glaciei_S33_bc28__testmultiplegenomes.RAST.CDS.124 or Psychrobacter_glaciei_S33_bc28__testmultiplegenomes.RAST.CDS.127 or Psychrobacter_glaciei_S33_bc28__testmultiplegenomes.RAST.CDS.716 or Psychrobacter_glaciei_S33_bc28__testmultiplegenomes.RAST.CDS.126 or Psychrobacter_glaciei_S33_bc28__testmultiplegenomes.RAST.CDS.2005 or Psychrobacter_glaciei_S33_bc28__testmultiplegenomes.RAST.CDS.1373 or Psychrobacter_glaciei_S33_bc28__testmultiplegenomes.RAST.CDS.1375 or Psychrobacter_glaciei_S33_bc28__testmultiplegenomes.RAST.CDS.1965

L-valine degradation I
1. isobutyryl CoA dehydrogenase, EC 1.3.8.-
   FADH2 + Methacrylyl-CoA -> FAD + H+ + Isobutyryl-CoA  (cytosol_0)
   Genes: Psychrobacter_glaciei_S33_bc28__testmultiplegenomes.RAST.CDS.30

Caprolactam degradation
1. epsilon-Caprolactone lactonohydrolase, EC 3.1.1.-, 3.1.1.17
   H2O + 2-Oxepanone <-> H+ + 6-Hydroxyhexanoate  (cytosol_0)
   Genes: Psychrobacter_glaciei_S33_bc28__testmultiplegenomes.RAST.CDS.249

Styrene degradation
1. AMID5, EC 3.5.1.4
   H2O + Acrylamide -> NH3 + Acrylate  (cytosol_0)
   Genes: Psychrobacter_glaciei_S33_bc28__testmultiplegenomes.RAST.CDS.2848 or Psychrobacter_glaciei_S33_bc28__testmultiplegenomes.RAST.CDS.339

superpathway of histidine, purine, and pyrimidine biosynthesis
1. S dihydroorotate quinone oxidoreductase, EC 1.3.3.1, 1.3.5.2
   S-Dihydroorotate + Ubiquinone-8 -> Orotate + Ubiquinol-8  (cytosol_0)
   Genes: Psychrobacter_glaciei_S33_bc28__testmultiplegenomes.RAST.CDS.526

9-decynoate biosynthesis
1. acyl-[acyl-carrier-protein] synthetase  (n-C10:0), EC 6.2.1.20
   ATP + Decanoate + ACP -> PPi + AMP + H+ + Decanoyl-ACP  (cytosol_0)
   Genes: Psychrobacter_glaciei_S33_bc28__testmultiplegenomes.RAST.CDS.2435

pyruvate fermentation to ethanol II
1. pyruvate carboxy lyase acetaldehyde forming, EC 4.1.1.1
   Pyruvate + H+ -> CO2 + Acetaldehyde  (cytosol_0)
   Genes: Psychrobacter_glaciei_S33_bc28__testmultiplegenomes.RAST.CDS.2842

beta-alanine biosynthesis II
1. Propanoate:CoA ligase (AMP-forming), EC 6.2.1.1, 6.2.1.17
   ATP + CoA + Propionate -> PPi + AMP + H+ + Propionyl-CoA  (cytosol_0)
   Genes: Psychrobacter_glaciei_S33_bc28__testmultiplegenomes.RAST.CDS.27

aminopropanol phosphate biosynthesis II
1. L-2-amino-3-oxobutanoate decarboxylation (spontaneous)
   H+ + L-2-Amino-acetoacetate -> CO2 + Aminoacetone  (cytosol_0)
   Genes: Psychrobacter_glaciei_S33_bc28__testmultiplegenomes.RAST.CDS.1499

thiamine diphosphate biosynthesis I (E. coli)
1. thiamin phosphate synthase, EC 2.5.1.3
   2 H+ + 4-Amino-2-methyl-5-diphosphomethylpyrimidine + (2R,5Z)-4-methyl-5-[2-(phosphonatooxy)ethylidene]-2,5-dihydro-1,3-thiazole-2-carboxylate -> CO2 + PPi + Thiamine phosphate  (cytosol_0)
   Genes: Psychrobacter_glaciei_S33_bc28__testmultiplegenomes.RAST.CDS.2677

base-degraded thiamine salvage
1. 4-amino-5-aminomethyl-2-methylpyrimidine aminohydrolase, EC 3.5.99.2
   H2O + H+ + (4-amino-2-methylpyrimidin-5-yl)methanaminium <-> NH3 + Toxopyrimidine  (cytosol_0)
   Genes: Psychrobacter_glaciei_S33_bc28__testmultiplegenomes.RAST.CDS.631

thiazole biosynthesis II (aerobic bacteria)
1. thiazole synthase, EC 2.8.1.10
   2 H2O + H+ + (2R,5Z)-4-methyl-5-[2-(phosphonatooxy)ethylidene]-2,5-dihydro-1,3-thiazole-2-carboxylate + C-terminal Gly-Gly residue -> 1-deoxy-D-xylulose5-phosphate + Iminoglycine + C-terminal Gly-NH-CH(2)-C(O)SH residue  (cytosol_0)
   Genes: Psychrobacter_glaciei_S33_bc28__testmultiplegenomes.RAST.CDS.2065

L-lysine degradation VII
1. RXN-8243
   H2O2 + 2-Oxo-6-aminocaproate -> H2O + CO2 + 5-Aminopentanoate  (cytosol_0)
   Genes: unknown gene

cytidylyl molybdenum cofactor biosynthesis
1. molybdenum cofactor cytidylyltransferase, EC 2.7.7.76
   CTP + Mo-molybdopterin <-> PPi + MCD  (cytosol_0)
   Genes: Psychrobacter_glaciei_S33_bc28__testmultiplegenomes.RAST.CDS.1124

biotin biosynthesis II
1. L-lysine:8-amino-7-oxononanoate aminotransferase, EC 2.6.1.105
   L-Lysine + 8-Amino-7-oxononanoate <-> 7-8-Diaminononanoate + Allysine  (cytosol_0)
   Genes: Psychrobacter_glaciei_S33_bc28__testmultiplegenomes.RAST.CDS.2195

pyruvate fermentation to acetate and lactate I
1. pyruvate:NAD+ 2-oxidoreductase (CoA-acetylating), EC 1.2.1.-, 1.2.1.M10, 1.2.4.1
   NAD + CoA + Pyruvate -> NADH + CO2 + Acetyl-CoA  (cytosol_0)
   Genes: Psychrobacter_glaciei_S33_bc28__testmultiplegenomes.RAST.CDS.2795 or Psychrobacter_glaciei_S33_bc28__testmultiplegenomes.RAST.CDS.585 or Psychrobacter_glaciei_S33_bc28__testmultiplegenomes.RAST.CDS.584

arsenic detoxification (yeast)
1. arsenite:proton antiport
   H+ [extracellular_0] + Arsenite [cytosol_0] <-> H+ [cytosol_0] + Arsenite [extracellular_0]
   Genes: Psychrobacter_glaciei_S33_bc28__testmultiplegenomes.RAST.CDS.495

methylerythritol phosphate pathway I
1. rxn43581_c0, EC 1.17.7.3
   H2O + 1-Hydroxy-2-methyl-2-butenyl 4-diphosphate + Oxidized-flavodoxins <-> 2 H+ + 2-C-methyl-D-erythritol2-4-cyclodiphosphate + Reduced-flavodoxins  (cytosol_0)
   Genes: Psychrobacter_glaciei_S33_bc28__testmultiplegenomes.RAST.CDS.2591

UDP-N-acetyl-beta-L-fucosamine biosynthesis
1. UDP-2-acetamido-2,6-dideoxy-beta-L-talose 2-epimerase, EC 5.1.3.28
   UDP-2-acetamido-2,6-dideoxy-beta-L-talose <-> UDP-2-acetamido-2,6-dideoxy-L-galactose(2-)  (cytosol_0)
   Genes: Psychrobacter_glaciei_S33_bc28__testmultiplegenomes.RAST.CDS.2572

lipoate biosynthesis and incorporation III (Bacillus)
1. octanoyl:GcvH transferase, EC 2.3.1.181
   Octanoyl-ACP + Gcv-H <-> H+ + ACP + N(6)-octanoyl-L-lysine residue  (cytosol_0)
   Genes: Psychrobacter_glaciei_S33_bc28__testmultiplegenomes.RAST.CDS.543 or Psychrobacter_glaciei_S33_bc28__testmultiplegenomes.RAST.CDS.26

pyoverdine I biosynthesis
1. rxn42682_c0, EC 1.14.13.195
   NADPH + O2 + Ornithine <-> H2O + NADP + (2S)-2-azaniumyl-5-(hydroxyamino)pentanoate  (cytosol_0)
   Genes: Psychrobacter_glaciei_S33_bc28__testmultiplegenomes.RAST.CDS.358

iron reduction and absorption
1. Fe2 plus NAD plus oxidoreductase, EC 1.16.1.7
   H+ + NAD + 2 Fe2+ <-> NADH + 2 fe3  (cytosol_0)
   Genes: unknown gene

Lipid A-core biosynthesis (E. coli K-12)
1. heptosyltransferase I (LPS core synthesis), EC 2.4.-.-
   ADP-L-glycero-D-manno-heptose + 3 H+ + kdo2-lipid a -> heptosyl-kdo2-lipidA + ADP  (cytosol_0)
   Genes: unknown gene
2. heptosyltransferase II (LPS core synthesis), EC 2.-.-.-
   ADP-L-glycero-D-manno-heptose + heptosyl-kdo2-lipidA -> heptosyl-heptosyl-kdo2-lipidA + ADP  (cytosol_0)
   Genes: unknown gene